Organism: Brevibacterium yomogidense. Proteins placed by automatic annotation (unreviewed entries).

Sub-pathway: L-ectoine from L-aspartate 4-semialdehyde
Step 1 of 3: diaminobutyrate--2-oxoglutarate transaminase (EC 2.6.1.76). Genes: FM105_09425 (A0A1X6XHV9)
  L-2,4-diaminobutanoate + 2-oxoglutarate = L-aspartate 4-semialdehyde + L-glutamate [RHEA:11160]
Step 2 of 3: diaminobutyrate acetyltransferase (EC 2.3.1.178). Genes: ectA (FM105_09430, A0A1X6XI43)
  L-2,4-diaminobutanoate + acetyl-CoA = (2S)-4-acetamido-2-aminobutanoate + CoA + H(+) [RHEA:16901]
Step 3 of 3: ectoine synthase (EC 4.2.1.108). Genes: ectC (FM105_09420, A0A1X6XJM6)
  (2S)-4-acetamido-2-aminobutanoate = L-ectoine + H2O [RHEA:17281]

Pathway: ectoine biosynthesis (amine and polyamine biosynthesis) in Brevibacterium yomogidense.
